2-deoxy-D-ribose 1-phosphate degradation in Lates calcarifer

Class: Carbohydrate degradation. Proteins placed by automatic annotation (unreviewed entries).

Sub-pathway: D-glyceraldehyde 3-phosphate and acetaldehyde from 2-deoxy-alpha-D-ribose 1-phosphate
Step 2 of 2: deoxyribose-phosphate aldolase (EC 4.1.2.4). Genes: DERA (A0A4W6BVE9)
  2-deoxy-D-ribose 5-phosphate = D-glyceraldehyde 3-phosphate + acetaldehyde [RHEA:12821]
